FMN biosynthesis in Pseudomonas knackmussii B13

Class: Cofactor biosynthesis. Proteins placed by automatic annotation (unreviewed entries).

Sub-pathway: FMN from riboflavin (ATP route)
Step 1 of 1: riboflavin kinase (EC 2.7.1.26); FAD synthase (EC 2.7.7.2). Genes: ribF (PKB_4801, A0A024HMR0)
  riboflavin + ATP = FMN + ADP + H(+) [RHEA:14357]
  FMN + ATP + H(+) = FAD + diphosphate [RHEA:17237]
